Pathway: Thiamine metabolism - Saccharolobus caldissimus
KEGG pathway scas00730
Organism: Saccharolobus caldissimus (Prokaryotes > Archaea > Thermoproteota > Saccharolobus)
Derived from the reference map by orthology, which does not show that the pathway is active here.
Only part of this genome's gene assignments is listed here.
Class: Metabolism > Metabolism of cofactors and vitamins

Thiamine biosynthesis, archaea, AIR (+ NAD+) => TMP/TPP (module M00896, complete in this genome):
Step 1: Glycine + NAD+ => ADP-5-ethyl-4-methylthiazole-2-carboxylate. NAD+ + Glycine + Hydrogen sulfide <=> Nicotinamide + ADP-5-ethyl-4-methylthiazole-2-carboxylate + 3 H2O (R12026, EC 2.4.2.59). Catalysed by sulfide-dependent adenosine diphosphate thiazole synthase: SACC_05940.
Step 2: ADP-5-ethyl-4-methylthiazole-2-carboxylate => 2-(2-Carboxy-4-methylthiazol-5-yl)ethyl phosphate. Reaction R10711.
Step 3: New starting compound: Aminoimidazole ribotide => 4-Amino-2-methyl-5-(phosphooxymethyl)pyrimidine. Aminoimidazole ribotide + S-Adenosyl-L-methionine <=> 4-Amino-2-methyl-5-(phosphooxymethyl)pyrimidine + 5'-Deoxyadenosine + L-Methionine + Formate + CO (R03472, EC 4.1.99.17). Catalysed by phosphomethylpyrimidine synthase: SACC_16170.
Step 4: 4-Amino-2-methyl-5-(phosphooxymethyl)pyrimidine => 4-Amino-5-hydroxymethyl-2-methylpyrimidine diphosphate. ATP + 4-Amino-2-methyl-5-(phosphooxymethyl)pyrimidine <=> ADP + 4-Amino-5-hydroxymethyl-2-methylpyrimidine diphosphate (R04509, EC 2.7.4.7). Catalysed by hydroxymethylpyrimidine kinase / phosphomethylpyrimidine kinase / thiamine-phosphate diphosphorylase: SACC_19020.
Step 5: 4-Amino-5-hydroxymethyl-2-methylpyrimidine diphosphate + 2-(2-Carboxy-4-methylthiazol-5-yl)ethyl phosphate => Thiamin monophosphate. 4-Amino-5-hydroxymethyl-2-methylpyrimidine diphosphate + 2-(2-Carboxy-4-methylthiazol-5-yl)ethyl phosphate <=> Thiamin monophosphate + Diphosphate + CO2 (R10712, EC 2.5.1.3). Catalysed by hydroxymethylpyrimidine kinase / phosphomethylpyrimidine kinase / thiamine-phosphate diphosphorylase: SACC_19020; thiamine-phosphate diphosphorylase: SACC_32260.
Step 6: Thiamin monophosphate => Thiamin diphosphate. ATP + Thiamin monophosphate <=> ADP + Thiamin diphosphate (R00617, EC 2.7.4.16). Catalysed by thiamine-monophosphate kinase: SACC_01510.

Thiamine salvage pathway, HMP/HET => TMP (module M00899, partly present):
Step 1: 5-(2-Hydroxyethyl)-4-methylthiazole => 4-Methyl-5-(2-phosphooxyethyl)thiazole. Reaction R04448.
Step 2: New starting compound: 4-Amino-5-hydroxymethyl-2-methylpyrimidine => 4-Amino-2-methyl-5-(phosphooxymethyl)pyrimidine. ATP + 4-Amino-5-hydroxymethyl-2-methylpyrimidine <=> ADP + 4-Amino-2-methyl-5-(phosphooxymethyl)pyrimidine (R03471, EC 2.7.1.49). Catalysed by hydroxymethylpyrimidine kinase / phosphomethylpyrimidine kinase / thiamine-phosphate diphosphorylase: SACC_19020.
Step 3: 4-Amino-2-methyl-5-(phosphooxymethyl)pyrimidine => 4-Amino-5-hydroxymethyl-2-methylpyrimidine diphosphate. Reaction R04509 (SACC_19020), as in step 4 of module M00896.
Step 4: 4-Amino-5-hydroxymethyl-2-methylpyrimidine diphosphate + 4-Methyl-5-(2-phosphooxyethyl)thiazole => Thiamin monophosphate. 4-Amino-5-hydroxymethyl-2-methylpyrimidine diphosphate + 4-Methyl-5-(2-phosphooxyethyl)thiazole <=> Diphosphate + Thiamin monophosphate (R03223, EC 2.5.1.3). Catalysed by hydroxymethylpyrimidine kinase / phosphomethylpyrimidine kinase / thiamine-phosphate diphosphorylase: SACC_19020; thiamine-phosphate diphosphorylase: SACC_32260.

Further reactions:
  Adenylyl-[sulfur-carrier protein] => Thiocarboxy-[sulfur-carrier protein]. [Enzyme]-S-sulfanylcysteine + Adenylyl-[sulfur-carrier protein] + Reduced acceptor <=> AMP + Thiocarboxy-[sulfur-carrier protein] + [Enzyme]-cysteine + Acceptor (R07461, EC 2.8.1.4). Catalysed by tRNA uracil 4-sulfurtransferase: SACC_02440.
  Thiamin diphosphate => Thiamin monophosphate. Thiamin diphosphate + H2O <=> Thiamin monophosphate + Orthophosphate (R00615, EC 3.6.1.15). Catalysed by nucleoside-triphosphatase: SACC_21840.
  Thiamin diphosphate => Thiamin triphosphate. Thiamin diphosphate + ADP <=> Thiamin triphosphate + AMP (R11319, EC 2.7.4.3). Catalysed by adenylate kinase: SACC_06510.
  Thiamine => 4-Amino-5-hydroxymethyl-2-methylpyrimidine + 5-(2-Hydroxyethyl)-4-methylthiazole. Thiamine + H2O <=> 4-Amino-5-hydroxymethyl-2-methylpyrimidine + 5-(2-Hydroxyethyl)-4-methylthiazole + H+ (R02133, EC 3.5.99.2). Catalysed by thiaminase (transcriptional activator TenA): SACC_22590.
  4-Amino-5-aminomethyl-2-methylpyrimidine => 4-Amino-5-hydroxymethyl-2-methylpyrimidine. 4-Amino-5-aminomethyl-2-methylpyrimidine + H2O <=> 4-Amino-5-hydroxymethyl-2-methylpyrimidine + Ammonia (R09993, EC 3.5.99.2). Catalysed by thiaminase (transcriptional activator TenA): SACC_22590.

Modules complete in this genome:
  Thiamine biosynthesis, archaea, AIR (+ NAD+) => TMP/TPP (M00896)
